Arginine and proline metabolism - Spiroplasma gladiatoris
KEGG pathway sgq00330
Organism: Spiroplasma gladiatoris (Prokaryotes > Bacteria > Mycoplasmatota > Spiroplasma)
Projected from a reference pathway through KEGG orthologs, so not all of it need apply to this organism.
Only part of this genome's gene assignments is listed here.
Class: Metabolism > Amino acid metabolism

Reactions
- (S)-1-Pyrroline-5-carboxylate <=> L-Proline. L-Proline + NADP+ <=> (S)-1-Pyrroline-5-carboxylate + NADPH + H+ (R01251, EC 1.5.1.2). Catalysed by pyrroline-5-carboxylate reductase: proC (SGLAD_v1c05010).
- (S)-1-Pyrroline-5-carboxylate <=> L-Proline. L-Proline + NAD+ <=> (S)-1-Pyrroline-5-carboxylate + NADH + H+ (R01248, EC 1.5.1.2). Catalysed by pyrroline-5-carboxylate reductase: proC.
- L-1-Pyrroline-3-hydroxy-5-carboxylate => Hydroxyproline. Hydroxyproline + NAD+ <=> L-1-Pyrroline-3-hydroxy-5-carboxylate + NADH + H+ (R03291, EC 1.5.1.2). Catalysed by pyrroline-5-carboxylate reductase: proC.
- L-1-Pyrroline-3-hydroxy-5-carboxylate => Hydroxyproline. Hydroxyproline + NADP+ <=> L-1-Pyrroline-3-hydroxy-5-carboxylate + NADPH + H+ (R03293, EC 1.5.1.2). Catalysed by pyrroline-5-carboxylate reductase: proC.
